Organism: Oricola thermophila MEBiC13590, genome GCF_013358405.1 (Alphaproteobacteria); 6 of 8 orthologous groups of one pathway present.

- CysN, Sulfate adenylyltransferase large subunit (COG2895; EC 2.7.7.4): HTY61_RS10040 (WP_175276659.1, 636 aa)
- CysC, Adenylylsulfate kinase (COG0529; EC 2.7.1.25): HTY61_RS10040 (WP_175276659.1, 636 aa)
- CysH, Phosphoadenylyl sulfate (PAPS) reductase (COG0175; EC 1.8.4.8): HTY61_RS05075 (WP_175275773.1, 285 aa), HTY61_RS10035 (WP_175276658.1, 300 aa), HTY61_RS10420 (WP_246272778.1, 251 aa), HTY61_RS11230 (WP_175276875.1, 384 aa)
- CysI, Sulfite reductase beta subunit (hemoprotein) (COG0155; EC 1.8.1.2): HTY61_RS10415 (WP_175276726.1, 557 aa)
- CysE, Serine acetyltransferase (COG1045; EC 2.3.1.30): HTY61_RS06155 (WP_175278441.1, 273 aa)
- CysK, Cysteine synthase (COG0031; EC 2.5.1.47): HTY61_RS04230 (WP_175275628.1, 344 aa)
Not found in this genome: MET3 (COG2046), CysJ (COG0369)

Pathway or system: Cysteine biosynthesis.
